(3S)-linalool biosynthesis

Organism: Brassica rapa ssp. Pekinensis
Source: ChinesecabbageCyc enzyme list, placed on PMN pathways by enzyme name (computationally predicted pathway/genome database)

Reaction steps:
1. prenyl diphosphate + 3-methylbut-3-en-1-yl diphosphate => geranyl diphosphate + diphosphate (EC 2.5.1.1; GPPSYN-RXN)
   enzyme: geranyl diphosphate synthase, encoded by BRAA03G018080.3.5C, BRAA09G011920.3.5C, BRAA03G036990.3.5C, BRAA03G039690.3.5C, BRAA04G018500.3.5C, BRAA09G055780.3.5C, BRAA05G010410.3.5C, BRAA05G028070.3.5C, BRAA05G033610.3.5C, BRAA01G001990.3.5C, BRAA06G042330.3.5C, BRAA07G002070.3.5C, BRAA07G002120.3.5C, BRAA01G038490.3.5C, BRAA01G038540.3.5C, BRAA08G021720.3.5C, BRAA02G035480.3.5C
2. geranyl diphosphate + H2O => (3S)-linalool + diphosphate (EC 4.2.3.25; 4.2.3.25-RXN)
   enzyme: (3S)-linalool synthase, encoded by BRAA09G016870.3.5C

Genes (18): BRAA03G018080.3.5C, BRAA09G011920.3.5C, BRAA03G036990.3.5C, BRAA03G039690.3.5C, BRAA04G018500.3.5C, BRAA09G055780.3.5C, BRAA05G010410.3.5C, BRAA05G028070.3.5C, BRAA05G033610.3.5C, BRAA01G001990.3.5C, BRAA06G042330.3.5C, BRAA07G002070.3.5C, BRAA07G002120.3.5C, BRAA01G038490.3.5C, BRAA01G038540.3.5C, BRAA08G021720.3.5C, BRAA02G035480.3.5C, BRAA09G016870.3.5C

Identifier: PWY-7141
Synonyms: (S)-linalool biosynthesis; S-(+)-linalool biosynthesis
Pathway class: Aroma Compound Biosynthesis; Linalool Biosynthesis
Linked pathways: prenyl diphosphate -> mevalonate pathway I
Expected taxonomic range: Eukaryota
Expected taxonomic range: Eukaryota
References: PMID 15031409, 17440821, 15668008, 21488169, 11848932, 7864636, 20675444

Summary (from the reference record of this pathway):
General Background Linalool (3,7-dimethyl-1,6-octadien-3-ol), also spelt linaloöl) is an acyclic monoterpene alcohol with a pleasant fragrance associated with a diverse array of plants [PMID 7522061]. It is found in lavender, bergamot, jasmine, basil, rosemary, sage, star-anise, cinnamon, clove, nutmeg, coriander, cardamom, ginger, black pepper and mandarin, and is one of the three terpene compounds principally responsible for Muscat aroma. Linalool is a primary compound in floral scent research. Both enantiomeric forms, (3R)-linalool and (3S)-linalool, occur in nature. Linalool is involved as an attractant in plant interactions with pollinators, herbivores and parasitoids. It has also been shown to be induced by artificial wounding and by jasmonic acid [PMID 17440821]. The de novo synthesis of linalool has been demonstrated in floral tissues [PMID 17440821], barks and roots. Junipers, dicots and monocots emit linalool along with other monoterpenoids. Even though fungi typically do not produce monoterpenes, the de novo synthesis of linalool was demonstrate in some fungi, including the wine yeast strain, Saccharomyces cerevisiae M522, in the absence of grape derived precursors [PMID 15668008]. Recently, it has been demonstrated that linalool is a potent precursor for an advanced biofuel. It can be chemically converted to 1-methyl-cyclopent-2-enol and isobutylene. Dehydration of the alcohol gives rise to methylcyclopentadiene dimers which can be converted into a high density fuel [PMID 21488169]. About this Pathway This pathway naturally occurs in the plant Clarkia breweri, which produces a variety of terpenoids, with (3S)-linalool being a predominant one. GPP synthase (GPPS) catalyzes the synthesis of the C10 monoterpene geranyl diphosphate (GPP) from the C5 compounds isopentenyl diphosphate and dimethylallyl diphosphate [PMID 11848932]. A cDNA encoding the small subunit of the enzyme was isolated from Clarkia breweri and shown to have 45% amino acid sequence identity to the Mentha x piperita GPPS small subunit (GPPS.SSU) [PMID 15031409]. When the Clarkia breweri small subunit was coexpressed with the large subunit of GPPS from Mentha x piperita, it demonstrated geranyl diphosphate synthase activity in vitro [PMID 15031409]. The gene encoding the large subunit of the enzyme has not yet been isolated from Clarkia breweri. (3S)-linalool is produced in a single step from geranylpyrophosphate (GPP) by the monomeric enzyme EC 4.2.3.25, S-linalool synthase (LIS) [PMID 7864636]. LIS activity is detected only in floral tissues of the plant. The pathway was engineered in Saccharomyces cerevisiae to promote the production of (3S)-linalool for commercial purposes. The HMG genes were mutated in Saccharomyces cerevisiae to increase flux through the mevalonate pathway, giving rise to a higher yield of the precursor geranyl diphosphate. The Clarkia breweri Lis gene was simultaneously introduced to produce (S)-linalool synthase which led to enhanced synthesis of (3S)-linalool in yeast [PMID 20675444].
